Pentose phosphate pathway - Candidatus Vallotia laricis
KEGG pathway vla00030
Organism: Candidatus Vallotia laricis (Prokaryotes > Bacteria > Betaproteobacteria > Vallotiella)
Projected from a reference pathway through KEGG orthologs, so not all of it need apply to this organism.
Class: Metabolism > Carbohydrate metabolism

[Entner-Doudoroff pathway, glucose-6P => glyceraldehyde-3P + pyruvate (module M00008, complete in this genome)]
1. beta-D-Glucose 6-phosphate => D-Glucono-1,5-lactone 6-phosphate. beta-D-Glucose 6-phosphate + NADP+ <=> D-Glucono-1,5-lactone 6-phosphate + NADPH + H+ (R02736, EC 1.1.1.363, 1.1.1.49). Catalysed by glucose-6-phosphate 1-dehydrogenase: zwf (GKR41_00626).
2. D-Glucono-1,5-lactone 6-phosphate => 6-Phospho-D-gluconate. D-Glucono-1,5-lactone 6-phosphate + H2O <=> 6-Phospho-D-gluconate (R02035, EC 3.1.1.31). Catalysed by 6-phosphogluconolactonase: pgl (GKR41_00625).
3. 6-Phospho-D-gluconate => 2-Dehydro-3-deoxy-6-phospho-D-gluconate. 6-Phospho-D-gluconate <=> 2-Dehydro-3-deoxy-6-phospho-D-gluconate + H2O (R02036, EC 4.2.1.12). Catalysed by phosphogluconate dehydratase: edd (GKR41_00182).
4. 2-Dehydro-3-deoxy-6-phospho-D-gluconate <=> D-Glyceraldehyde 3-phosphate + Pyruvate (R05605, EC 4.1.2.14). Catalysed by 2-dehydro-3-deoxyphosphogluconate aldolase / (4S)-4-hydroxy-2-oxoglutarate aldolase: eda (GKR41_00183).

[Pentose phosphate pathway (Pentose phosphate cycle) (module M00004, partly present)]
1. beta-D-Glucose 6-phosphate => D-Glucono-1,5-lactone 6-phosphate. Reaction R02736 (zwf), as in step 1 of module M00008. Alternatively: beta-D-Glucose 6-phosphate + NAD+ <=> D-Glucono-1,5-lactone 6-phosphate + NADH + H+ (R10907, EC 1.1.1.363). Catalysed by glucose-6-phosphate 1-dehydrogenase: zwf.
2. D-Glucono-1,5-lactone 6-phosphate => 6-Phospho-D-gluconate. Reaction R02035 (pgl), as in step 2 of module M00008.
3. 6-Phospho-D-gluconate => D-Ribulose 5-phosphate. Reaction R01528 or R10221. No gene is listed for this step.
4. D-Ribulose 5-phosphate <=> D-Xylulose 5-phosphate (R01529, EC 5.1.3.1). Catalysed by ribulose-phosphate 3-epimerase: rpe (GKR41_00121).
5. From the product of step 3: D-Ribulose 5-phosphate <=> D-Ribose 5-phosphate. D-Ribose 5-phosphate <=> D-Ribulose 5-phosphate (R01056, EC 5.3.1.6). Catalysed by ribose 5-phosphate isomerase A: rpiA (GKR41_00441).
6. D-Ribose 5-phosphate + D-Xylulose 5-phosphate <=> Sedoheptulose 7-phosphate + D-Glyceraldehyde 3-phosphate. Sedoheptulose 7-phosphate + D-Glyceraldehyde 3-phosphate <=> D-Ribose 5-phosphate + D-Xylulose 5-phosphate (R01641, EC 2.2.1.1). Catalysed by transketolase: tktA (GKR41_00174).
7. Sedoheptulose 7-phosphate + D-Glyceraldehyde 3-phosphate <=> D-Erythrose 4-phosphate + D-Fructose 6-phosphate. Reaction R08575. No gene is listed for this step.
8. D-Erythrose 4-phosphate + D-Xylulose 5-phosphate <=> D-Fructose 6-phosphate + D-Glyceraldehyde 3-phosphate. D-Fructose 6-phosphate + D-Glyceraldehyde 3-phosphate <=> D-Erythrose 4-phosphate + D-Xylulose 5-phosphate (R01067, EC 2.2.1.1). Catalysed by transketolase: tktA.
9. D-Fructose 6-phosphate <=> alpha-D-Glucose 6-phosphate. alpha-D-Glucose 6-phosphate <=> D-Fructose 6-phosphate (R13199, EC 5.3.1.9). Catalysed by glucose-6-phosphate isomerase: pgi (GKR41_00402).
10. alpha-D-Glucose 6-phosphate <=> beta-D-Glucose 6-phosphate (R02739, EC 5.3.1.9). Catalysed by glucose-6-phosphate isomerase: pgi.

[Further reactions]
  D-Fructose 1,6-bisphosphate <=> D-Glyceraldehyde 3-phosphate. D-Fructose 1,6-bisphosphate <=> Glycerone phosphate + D-Glyceraldehyde 3-phosphate (R01068, EC 4.1.2.13). Catalysed by fructose-bisphosphate aldolase, class II: cbbA (GKR41_00660).
  D-Ribose 5-phosphate <=> 5-Phospho-alpha-D-ribose 1-diphosphate. ATP + D-Ribose 5-phosphate <=> AMP + 5-Phospho-alpha-D-ribose 1-diphosphate (R01049, EC 2.7.6.1). Catalysed by ribose-phosphate pyrophosphokinase: prs (GKR41_00709).
  D-Fructose 1,6-bisphosphate => D-Fructose 6-phosphate. D-Fructose 1,6-bisphosphate + H2O <=> D-Fructose 6-phosphate + Orthophosphate (R00762, EC 3.1.3.11). Catalysed by fructose-1,6-bisphosphatase I: fbp (GKR41_00612).
  alpha-D-Glucose 6-phosphate <=> beta-D-Fructose 6-phosphate (R02740, EC 5.3.1.9). Catalysed by glucose-6-phosphate isomerase: pgi.
  alpha-D-Ribose 1-phosphate <=> D-Ribose 5-phosphate (R01057, EC 5.4.2.2). Catalysed by phosphomannomutase / phosphoglucomutase: algC (GKR41_00635).

[Modules complete in this genome]
  PRPP biosynthesis, ribose-5P => PRPP (M00005)
  Entner-Doudoroff pathway, glucose-6P => glyceraldehyde-3P + pyruvate (M00008)
